Organism: Mus musculus (translated from human by orthology)
Evidence: text mining, prediction, high-throughput screens or automatic expansion of pathway diagrams; not curated as such by hand

Text-mined or predicted regulation:
1. Transcription factors without a cited paper, each regulates transcription of [this gene product]: Ctcf, Egr1, Ets1, Foxa1, Hnf4a, Mitf, Runx1, Sox2, Stat1, Tfap2c [PAZAR, DoRothEA confidence D]; Kmt2a [ReMap, DoRothEA confidence D]

Target: Dipk1c
Identifier: Q8BQT2
Protein name: Divergent protein kinase domain 1C